MapMan bin: Cell wall organisation > pectin > rhamnogalacturonan II
Species: Oryza sativa Kitaake
Database: MapMan bin assignment (PLAZA 5.0)
Identifier: 21.3.3
Parent bin: Cell wall organisation > pectin
Child terms with annotated genes: Cell wall organisation > pectin > rhamnogalacturonan II > biosynthesis (4)

Cell wall organisation > pectin > rhamnogalacturonan II > biosynthesis (4):
- OsKitaake05g146400
- OsKitaake05g261700
- OsKitaake12g070600
- OsKitaake02g046600
